A KEGG organism pathway
Organism: Nocardia arthritidis (Prokaryotes > Bacteria > Actinomycetota > Nocardia)
Genes are placed on KEGG's reference pathway by orthology. The organism may not use every step.
Only part of this genome's gene assignments is listed here.

## Genes
F5544_34040: ribonuclease III [K03685; EC 3.1.26.3]

This pathway is Ribosome biogenesis in eukaryotes - Nocardia arthritidis.
KEGG pathway nah03008
Class: Genetic Information Processing > Translation
